Chloroalkane and chloroalkene degradation - Methanofollis aquaemaris
KEGG pathway maqe00625
Organism: Methanofollis aquaemaris (Prokaryotes > Archaea > Methanobacteriota > Methanofollis)
Genes are placed on KEGG's reference pathway by orthology. The organism may not use every step.
Class: Metabolism > Xenobiotics biodegradation and metabolism

## Reactions
  trans-3-Chloro-2-propene-1-ol => trans-3-Chloroallyl aldehyde. trans-3-Chloro-2-propene-1-ol + NAD+ <=> trans-3-Chloroallyl aldehyde + NADH + H+ (R05233, EC 1.1.1.1). Catalysed by alcohol dehydrogenase: RJ40_08525, RJ40_08560.
  cis-3-Chloro-2-propene-1-ol => cis-3-Chloroallyl aldehyde. cis-3-Chloro-2-propene-1-ol + NAD+ <=> cis-3-Chloroallyl aldehyde + NADH + H+ (R05234, EC 1.1.1.1). Catalysed by alcohol dehydrogenase: RJ40_08525, RJ40_08560.
  Acetylene => Ethylene. Acetylene + Reduced ferredoxin + 2 H+ + ATP + H2O <=> Ethylene + Oxidized ferredoxin + ADP + Orthophosphate (R05496, EC 1.18.6.1). Catalysed by nitrogenase iron protein NifH: cfbC (RJ40_03190).
